Alginate biosynthesis in Truepera radiovictrix DSM 17093

Class: Glycan biosynthesis. Proteins placed by automatic annotation (unreviewed entries).

Other members. Genes: Trad_2320 (D7CSL0), Trad_2829 (D7CVL9), Trad_2831 (D7CVM1)
